Protein biosynthesis > ribosome biogenesis > large ribosomal subunit (LSU) > LSU proteome > component RPL19
Triticum turgidum, MapMan bin assignment (PLAZA 5.0)

Identifier: 17.1.2.1.20
Parent bin: Protein biosynthesis > ribosome biogenesis > large ribosomal subunit (LSU) > LSU proteome

Genes assigned to this bin (6):
TRITD5Bv1G153960 TRITD2Av1G023850 TRITD4Av1G073810 TRITD2Bv1G038400 TRITD2Bv1G030400 TRITD2Av1G029320
